MapMan bin: Phytohormone action > signalling peptides > CRP (cysteine-rich-peptide) category > RALF/RALFL-peptide activity > RALF-peptide receptor (CrRLK1L)
Species: Vanilla planifolia
Database: MapMan bin assignment (PLAZA 5.0)
Identifier: 11.10.2.4.2
Parent bin: Phytohormone action > signalling peptides > CRP (cysteine-rich-peptide) category > RALF/RALFL-peptide activity

Genes assigned to this bin (14):
HPP92_010145, HPP92_012461, HPP92_000960, HPP92_027656, HPP92_001641, HPP92_025860, HPP92_001669, HPP92_019049, HPP92_014064, HPP92_015533, HPP92_013419, HPP92_021016, HPP92_005879, HPP92_019751
